Disease: Melkersson-Rosenthal syndrome
Species: Mus musculus
Database: Rat Genome Database disease ontology annotations
Description: An idiopathic syndrome characterized by one or more of the following; recurrent orofacial swelling, relapsing facial paralysis, and fissured tongue (lingua plicata). The onset is usually in childhood and relapses are common. Cheilitis granulomatosa is a monosymptomatic variant of this condition. (Dermatol Clin 1996 Apr;14(2):371-9; Magalini & Magalini, Dictionary of Medical Syndromes, 4th ed, p531)
Identifier: DOID:1761
Synonyms: cheilitis granulomatosa; Cheilitis Granulomatosa, Facial Neuropathy, Orofacial Edema; cheilitis granulomatosa of Mescher-Melkersson-Rosenthal; Granulomatous Cheilitis; Macrocheilia, Facial Palsy, Edema; Melkerson Rosenthal Syndrome
Parent terms: is a urticaria; is a facial nerve disease; is a cheilitis; is a syndrome
Evidence codes: ISO sequence orthology

Genes annotated directly (1):
- H2-Q1 (histocompatibility 2, Q region locus 1): ISO PMID:32045706
